Organism: Chlorobium ferrooxidans DSM 13031. Proteins placed by automatic annotation (unreviewed entries).

Sub-pathway: D-glyceraldehyde 3-phosphate and beta-D-fructose 6-phosphate from D-ribose 5-phosphate and D-xylulose 5-phosphate (non-oxidative stage)
Step 2 of 3: transaldolase (EC 2.2.1.2). Genes: tal (CferDRAFT_1649, Q0YTA0)
  D-sedoheptulose 7-phosphate + D-glyceraldehyde 3-phosphate = D-erythrose 4-phosphate + beta-D-fructose 6-phosphate [RHEA:17053]

Sub-pathway: D-ribulose 5-phosphate from D-glucose 6-phosphate (oxidative stage)
Step 1 of 3: glucose-6-phosphate dehydrogenase (NADP(+)) (EC 1.1.1.49); glucose-6-phosphate dehydrogenase [NAD(P)(+)] (EC 1.1.1.363). Genes: zwf (CferDRAFT_2131, Q0YUA0)
  D-glucose 6-phosphate + NADP(+) = 6-phospho-D-glucono-1,5-lactone + NADPH + H(+) [RHEA:15841]
Step 2 of 3: 6-phosphogluconolactonase (EC 3.1.1.31). Genes: pgl (CferDRAFT_2132, Q0YUA1)
  6-phospho-D-glucono-1,5-lactone + H2O = 6-phospho-D-gluconate + H(+) [RHEA:12556]

Pathway: pentose phosphate pathway (carbohydrate degradation) in Chlorobium ferrooxidans DSM 13031.
